Organism: Ploceus nigricollis. Proteins placed by automatic annotation (unreviewed entries).

Sub-pathway: UDP-alpha-D-glucuronate from UDP-alpha-D-glucose
Step 1 of 1: UDP-glucose 6-dehydrogenase (EC 1.1.1.22). Genes: Ugdh (PLONIG_R11136, A0A7L0Z4P1)
  UDP-alpha-D-glucose + 2 NAD(+) + H2O = UDP-alpha-D-glucuronate + 2 NADH + 3 H(+) [RHEA:23596]

Pathway: UDP-alpha-D-glucuronate biosynthesis (nucleotide-sugar biosynthesis) in Ploceus nigricollis.
